Organism: Rattus norvegicus

Inferred computationally, by protein orthology, from the curated human pathway; names of forms and residue numbers follow that pathway's proteins.

Steps, following the curated links (steps without a link are placed after those that make their inputs):

Step 1: CBL binds MET
Reaction: CBL:GRB2,CBL [cytosol] + HGF:p-4Y-MET dimer,(HGF:p-Y1003,4Y-METdimer) [plasma membrane] → HGF:p-4Y-MET dimer:GRB2:CBL,(HGF:p-Y1003,4Y-MET dimer:CBL) [plasma membrane]
Where:
  CBL:GRB2,CBL = any of CBL:GRB2, CBL
  CBL:GRB2 = complex of GRB2-1, CBL
  HGF:p-4Y-MET dimer,(HGF:p-Y1003,4Y-METdimer) = any of HGF:p-Y1234,Y1235,Y1349,Y1356-MET dimer, HGF:p-Y1003,4Y-MET dimer
  HGF:p-Y1234,Y1235,Y1349,Y1356-MET dimer = complex of 2 HGF dimer:p-Y1234,Y1235,Y1349,Y1356-MET
  HGF dimer:p-Y1234,Y1235,Y1349,Y1356-MET = complex of p-Y1234,Y1235,Y1349,Y1356-MET (Met), HGF dimer
  p-Y1234,Y1235,Y1349,Y1356-MET (Met): with O4'-phospho-L-tyrosine at 1234, O4'-phospho-L-tyrosine at 1235, O4'-phospho-L-tyrosine at 1349, O4'-phospho-L-tyrosine at 1356
  HGF dimer = complex of HGF(32-494), HGF(495-728)
  HGF:p-Y1003,4Y-MET dimer = complex of 2 HGF dimer:p-Y1003,4Y-MET
  HGF dimer:p-Y1003,4Y-MET = complex of HGF dimer, p-Y1003,4Y-MET (Met)
  p-Y1003,4Y-MET (Met): with O4'-phospho-L-tyrosine at 1003, O4'-phospho-L-tyrosine at 1234, O4'-phospho-L-tyrosine at 1235, O4'-phospho-L-tyrosine at 1349, O4'-phospho-L-tyrosine at 1356
  HGF:p-4Y-MET dimer:GRB2:CBL,(HGF:p-Y1003,4Y-MET dimer:CBL) = any of HGF:p-4Y-MET dimer:GRB2:CBL, HGF:p-Y1003,4Y-MET dimer:CBL
  HGF:p-4Y-MET dimer:GRB2:CBL = complex of HGF:p-Y1234,Y1235,Y1349,Y1356-MET dimer, CBL:GRB2
  HGF:p-Y1003,4Y-MET dimer:CBL = complex of HGF:p-Y1234,Y1235,Y1349,Y1356-MET dimer, CBL
References, PMID: 11741535, 16227611, 15123609, 12244174, 23624790
Follows, from another pathway: MET dimers autophosphorylate
Next: step 2

Step 2: MET phosphorylates CBL
Reaction: ATP [cytosol] + HGF:p-4Y-MET dimer:GRB2:CBL,(HGF:p-Y1003,4Y-MET dimer:CBL) [plasma membrane] → HGF:p-4Y-MET dimer:GRB2:p-Y-CBL,(HGF:p-Y1003,4Y-MET dimer:p-Y-CBL) [plasma membrane] + ADP [cytosol]
Catalyst: HGF:p-4Y-MET dimer:GRB2:CBL,(HGF:p-Y1003,4Y-MET dimer:CBL) [plasma membrane], protein tyrosine kinase activity (active unit: HGF:p-4Y-MET dimer,(HGF:p-Y1003,4Y-METdimer)) (EC 2.7.10.2)
Where:
  HGF:p-4Y-MET dimer:GRB2:p-Y-CBL,(HGF:p-Y1003,4Y-MET dimer:p-Y-CBL) = any of HGF:p-4Y-MET dimer:GRB2:p-Y-CBL, HGF:p-Y1003,4Y-MET dimer:p-Y-CBL
  HGF:p-4Y-MET dimer:GRB2:p-Y-CBL = complex of HGF:p-Y1234,Y1235,Y1349,Y1356-MET dimer, p-Y-CBL:GRB2
  p-Y-CBL:GRB2 = complex of GRB2-1, p-Y-CBL
  p-Y-CBL: with O4'-phospho-L-tyrosine
  HGF:p-Y1003,4Y-MET dimer:p-Y-CBL = complex of HGF:p-Y1003,4Y-MET dimer, p-Y-CBL
References, PMID: 11741535, 11894096
Next: step 3

Step 3: CBL monoubiquitinates activated MET
Reaction: ubiquitin [cytosol] + HGF:p-4Y-MET dimer:GRB2:p-Y-CBL,(HGF:p-Y1003,4Y-MET dimer:p-Y-CBL) [plasma membrane] → HGF:MonoUb-K,p-4Y-MET dimer:GRB2:p-Y-CBL,(HGF:MonoUb-K,p-Y1003,4Y-MET dimer:p-Y-CBL) [plasma membrane]
Catalyst: HGF:p-4Y-MET dimer:GRB2:p-Y-CBL,(HGF:p-Y1003,4Y-MET dimer:p-Y-CBL) [plasma membrane], ubiquitin protein ligase activity (active unit: p-Y-CBL) (EC 2.3.2.-)
Where:
  ubiquitin = any of Uba52(1-76), Ubc(1-76), UBB(1-76), Rps27a(1-76)
  HGF:MonoUb-K,p-4Y-MET dimer:GRB2:p-Y-CBL,(HGF:MonoUb-K,p-Y1003,4Y-MET dimer:p-Y-CBL) = any of HGF:MonoUb-K,p-4Y-MET dimer:GRB2:p-Y-CBL, HGF:MonoUb-K,p-Y1003,4Y-MET dimer:p-Y-CBL
  HGF:MonoUb-K,p-4Y-MET dimer:GRB2:p-Y-CBL = complex of HGF:MonoUb-K,p-Y1234,Y1235,Y1349,Y1356-MET dimer, p-Y-CBL:GRB2
  HGF:MonoUb-K,p-Y1234,Y1235,Y1349,Y1356-MET dimer = complex of 2 HGF dimer:MonoUb-K,p-Y1234,Y1235,Y1349,Y1356-MET
  HGF dimer:MonoUb-K,p-Y1234,Y1235,Y1349,Y1356-MET = complex of HGF dimer, phospho-MonoUb-K,p-Y1234,Y1235,Y1349,Y1356-MET (Met)
  phospho-MonoUb-K,p-Y1234,Y1235,Y1349,Y1356-MET (Met): with O4'-phospho-L-tyrosine at 1234, O4'-phospho-L-tyrosine at 1235, O4'-phospho-L-tyrosine at 1349, O4'-phospho-L-tyrosine at 1356, ubiquitinylated lysine
  HGF:MonoUb-K,p-Y1003,4Y-MET dimer:p-Y-CBL = complex of HGF:MonoUb-K,p-Y1003,4Y-MET dimer, p-Y-CBL
  HGF:MonoUb-K,p-Y1003,4Y-MET dimer = complex of 2 HGF dimer:MonoUb-K,p-Y1003,4Y-MET
  HGF dimer:MonoUb-K,p-Y1003,4Y-MET = complex of HGF dimer, phospho-MonoUb-K,p-Y1003,4Y-MET (Met)
  phospho-MonoUb-K,p-Y1003,4Y-MET (Met): with O4'-phospho-L-tyrosine at 1003, O4'-phospho-L-tyrosine at 1234, O4'-phospho-L-tyrosine at 1235, O4'-phospho-L-tyrosine at 1349, O4'-phospho-L-tyrosine at 1356, ubiquitinylated lysine
References, PMID: 16227611, 16113677
Next: step 4

Step 4: CBL recruits CIN85:endophilin to ubiquitinated MET
Reaction: CIN85:endophilin [cytosol] + HGF:MonoUb-K,p-4Y-MET dimer:GRB2:p-Y-CBL,(HGF:MonoUb-K,p-Y1003,4Y-MET dimer:p-Y-CBL) [plasma membrane] → HGF:MonoUb-K,p-4Y-MET dimer:GRB2:p-Y-CBL,(HGF:MonoUb-K,p-Y1003,4Y-METdimer:p-Y-CBL):CIN85:endophillin [plasma membrane]
Where:
  CIN85:endophilin = complex of SH3GLs, SH3KBP1 tetramer
  SH3GLs = any of SH3GL2 dimer, SH3GL1 dimer, SH3GL3 dimer
  SH3GL2 dimer = complex of 2 SH3GL2
  SH3GL1 dimer = complex of 2 SH3GL1
  SH3GL3 dimer = complex of 2 Sh3gl3
  SH3KBP1 tetramer = complex of 4 Sh3kbp1
  HGF:MonoUb-K,p-4Y-MET dimer:GRB2:p-Y-CBL,(HGF:MonoUb-K,p-Y1003,4Y-METdimer:p-Y-CBL):CIN85:endophillin = complex of CIN85:endophilin, HGF:MonoUb-K,p-4Y-MET dimer:GRB2:p-Y-CBL,(HGF:MonoUb-K,p-Y1003,4Y-MET dimer:p-Y-CBL)
References, PMID: 11071869, 11894096
Next: step 5

Step 5: EPS15 and HGS bind ubiquitinated MET
Reaction: HGF:MonoUb-K,p-4Y-MET dimer:GRB2:p-Y-CBL,(HGF:MonoUb-K,p-Y1003,4Y-METdimer:p-Y-CBL):CIN85:endophillin,(MET:Ub-LRIG1) [plasma membrane] + EPS15:HGS:STAM [cytosol] → HGF:MonoUb-K,p-4Y-MET dimer:GRB2:p-Y-CBL,(HGF:MonoUb-K,p-Y1003,4Y-METdimer:p-Y-CBL):CIN85:endophillin:EPS15:HGS:STAM,(MET:Ub-LRIG1:EPS15:HGS:STAM) [plasma membrane]
Where:
  HGF:MonoUb-K,p-4Y-MET dimer:GRB2:p-Y-CBL,(HGF:MonoUb-K,p-Y1003,4Y-METdimer:p-Y-CBL):CIN85:endophillin,(MET:Ub-LRIG1) = any of HGF:MonoUb-K,p-4Y-MET dimer:GRB2:p-Y-CBL,(HGF:MonoUb-K,p-Y1003,4Y-METdimer:p-Y-CBL):CIN85:endophillin, MET:Ub-LRIG1
  MET:Ub-LRIG1 = complex of MET, Ub-LRIG1
  Ub-LRIG1: with ubiquitinylated lysine
  EPS15:HGS:STAM = complex of STAM, HGS, EPS15
  STAM = any of STAM, STAM2
  HGF:MonoUb-K,p-4Y-MET dimer:GRB2:p-Y-CBL,(HGF:MonoUb-K,p-Y1003,4Y-METdimer:p-Y-CBL):CIN85:endophillin:EPS15:HGS:STAM,(MET:Ub-LRIG1:EPS15:HGS:STAM) = complex of HGF:MonoUb-K,p-4Y-MET dimer:GRB2:p-Y-CBL,(HGF:MonoUb-K,p-Y1003,4Y-METdimer:p-Y-CBL):CIN85:endophillin,(MET:Ub-LRIG1), EPS15:HGS:STAM
References, PMID: 19109251, 12686592, 24828152, 15828871, 12551915

Step 6: USP8 deubiquitinates LRIG1
Reaction: MET:Ub-LRIG1 [plasma membrane] + H2O [cytosol] → ubiquitin [cytosol] + MET:LRIG1 [plasma membrane]
Catalyst: USP8 [cytosol], cysteine-type deubiquitinase activity (EC 3.4.19.12)
Where:
  MET:LRIG1 = complex of LRIG1, MET
References, PMID: 24828152

Step 7: PTPRJ dephosphorylates MET
Reaction: HGF:p-Y1234,Y1235,Y1349,Y1356-MET dimer [plasma membrane] + 2 H2O [cytosol] → HGF:p-Y1234,Y1235,Y1356-MET dimer [plasma membrane] + 2 Pi [cytosol]
Catalyst: A0A8I6GK94 [plasma membrane], protein tyrosine phosphatase activity (EC 3.1.3.48)
Where:
  HGF:p-Y1234,Y1235,Y1356-MET dimer = complex of 2 HGF dimer:p-Y1234,Y1235,Y1356-MET
  HGF dimer:p-Y1234,Y1235,Y1356-MET = complex of HGF dimer, p-Y1234,Y1235,Y1356-MET (Met)
  p-Y1234,Y1235,Y1356-MET (Met): with O4'-phospho-L-tyrosine at 1234, O4'-phospho-L-tyrosine at 1235, O4'-phospho-L-tyrosine at 1356
References, PMID: 12475979
Follows, from another pathway: MET dimers autophosphorylate

Step 8: MET binds LRIG1
Reaction: LRIG1 + MET → MET:LRIG1
Location: plasma membrane
References, PMID: 23208509, 24828152, 17178829

Step 9: PTPN1 and PTPN2 dephosphorylate MET
Reaction: HGF:p-Y1234,Y1235,Y1349,Y1356-MET dimer [plasma membrane] + 4 H2O [cytosol] → HGF:p-Y,1349,Y1356-MET dimer [plasma membrane] + 4 Pi [cytosol]
Catalyst: PTPN1,PTPN2 [cytosol], protein tyrosine phosphatase activity (EC 3.1.3.48)
Where:
  HGF:p-Y,1349,Y1356-MET dimer = complex of 2 HGF dimer:p-Y1349,Y1356-MET
  HGF dimer:p-Y1349,Y1356-MET = complex of p-Y1349,Y1356-MET (Met), HGF dimer
  p-Y1349,Y1356-MET (Met): with O4'-phospho-L-tyrosine at 1349, O4'-phospho-L-tyrosine at 1356
  PTPN1,PTPN2 = any of PTPN1, PTPN2
References, PMID: 18819921
Follows, from another pathway: MET dimers autophosphorylate

Members (sub-pathways included) (25): 7748, 8966, A0A8I6GK94, C113802, C119619, Cbl, Eps15, Grb2, Hgf, Hgs, Lrig1, Met, Ptpn1, Ptpn2, Rps27a, Sh3gl1, Sh3gl2, Sh3gl3, Sh3kbp1, Stam, Stam2, Uba52, Ubb, Ubc, Usp8

These steps make up the pathway: Negative regulation of MET activity
Reactome R-RNO-6807004

Part of: Signaling by MET
Sub-pathways:
- Drug-mediated inhibition of MET activation

References, PMID: 11741535, 9001234, 23208509, 24828152, 11420688, 12475979, 11894096, 18819921, 15314156, 14684163